One subsystem of Minicystis-rosea (paromita98/RECONSTRUCTION-OF-GENOME-SCALE-METABOLIC-MODEL), a genome-scale metabolic model of Minicystis rosea: 10 reactions and 8 genes.

1. pyruvate:NAD+ 2-oxidoreductase (CoA-acetylating), EC 1.8.1.4, 1.6.4.3
   Pyruvate + NAD + CoA => CO2 + NADH + Acetyl-CoA  (cytosol)
   Genes: NZ_CP016211_1_260773_261744 or NZ_CP016211_1_13415728_13414364 or NZ_CP016211_1_261760_263154 or NZ_CP016211_1_9926938_9928335

2. glycine synthase, EC 1.4.4.2
   NAD + Glycine + Tetrahydrofolate => CO2 + NH3 + NADH + 5-10-Methylenetetrahydrofolate  (cytosol)
   Genes: (NZ_CP016211_1_10402094_10403542 and NZ_CP016211_1_8333443_8334771) or NZ_CP016211_1_13415728_13414364 or NZ_CP016211_1_8331425_8332510 or NZ_CP016211_1_9926938_9928335

3. Dihydrolipoamide:NAD+ oxidoreductase, EC 1.8.1.4, 1.6.4.3
   NAD + Dihydrolipoamide <=> H+ + NADH + Lipoamide  (cytosol)
   Genes: NZ_CP016211_1_13415728_13414364 or NZ_CP016211_1_9926938_9928335

4. 2-oxoadipate dehydrogenase complex, EC 1.2.4.2
   H+ + NAD + CoA + 2-Oxoadipate => CO2 + NADH + Glutaryl-CoA  (cytosol)
   Genes: NZ_CP016211_1_420341_417498 or NZ_CP016211_1_13415728_13414364 or NZ_CP016211_1_9926938_9928335

5. S-Aminomethyldihydrolipoylprotein:(6S)-tetrahydrofolate aminomethyltransferase (ammonia-forming), EC 2.1.2.10
   H2O + 5-10-Methenyltetrahydrofolate <=> H+ + 5-Formyltetrahydrofolate  (cytosol)
   Genes: NZ_CP016211_1_8331425_8332510

6. 2-Oxoglutarate dehydrogenase complex, EC 1.2.4.2
   NAD + 2-Oxoglutarate + CoA => CO2 + NADH + Succinyl-CoA  (cytosol)
   Genes: NZ_CP016211_1_420341_417498 or NZ_CP016211_1_13415728_13414364 or NZ_CP016211_1_9926938_9928335

7. enzyme N6-(dihydrolipoyl)lysine:NAD+ oxidoreductase, EC 1.8.1.4, 1.6.4.3
   NAD + Dihydrolipoamide-E <=> H+ + NADH + Enzyme N6-(lipoyl)lysine  (cytosol)
   Genes: NZ_CP016211_1_13415728_13414364 or NZ_CP016211_1_9926938_9928335

8. glycine:lipoylprotein oxidoreductase (decarboxylating and acceptor-aminomethylating), EC 1.4.4.2
   H+ + Glycine + Lipoylprotein <=> CO2 + S-Aminomethyldihydrolipoylprotein  (cytosol)
   Genes: NZ_CP016211_1_10402094_10403542 and NZ_CP016211_1_8333443_8334771

9. S-aminomethyldihydrolipoylprotein:(6S)-tetrahydrofolate aminomethyltransferase (ammonia-forming), EC 2.1.2.10
   Tetrahydrofolate + S-Aminomethyldihydrolipoylprotein => NH3 + 5-10-Methylenetetrahydrofolate + Dihydrolipolprotein  (cytosol)
   Genes: NZ_CP016211_1_8331425_8332510

10. dihydrolipoylprotein:NAD+ oxidoreductase, EC 1.8.1.4, 1.6.4.3
   NAD + Dihydrolipolprotein <=> H+ + NADH + Lipoylprotein  (cytosol)
   Genes: NZ_CP016211_1_13415728_13414364 or NZ_CP016211_1_9926938_9928335

Subsystem: glycine biosynthesis II